Lipid metabolism > fatty acid biosynthesis > endoplasmic reticulum-localized fatty acid elongase (FAE) system > very long chain fatty acid elongation > catalytic protein (CER2)
Brassica rapa, MapMan bin assignment (PLAZA 5.0)

Identifier: 5.1.6.2.1
Parent bin: Lipid metabolism > fatty acid biosynthesis > endoplasmic reticulum-localized fatty acid elongase (FAE) system > very long chain fatty acid elongation

Genes assigned to this bin (3):
- BraA07t28637Z
- BraA01t01521Z
- BraA04t16520Z
